Organism: Solanum lycopersicum
Source: MapMan bin assignment (MapMan store resource 539)

Genes assigned to this bin (1):
- ABCD1 (ABC transporter D family member 1)

MapMan bin: Lipid metabolism > fatty acid metabolism > fatty acid transport > peroxisomal fatty acid transporter (PXA1)
Identifier: 5.1.8.2
Parent bin: Lipid metabolism > fatty acid metabolism > fatty acid transport
